Organism: Halotalea alkalilenta IHB B 13600, genome GCF_001648175.1 (Gammaproteobacteria); 3 of 12 orthologous groups of one pathway present.

- CpaC, Flp/Tad pilus assembly secretin CpaC/RcpA (COG4964): A5892_RS15750 (WP_064123593.1, 441 aa)
- CpaF, Flp/Tad pilus assembly ATPase CpaF/TadA (COG4962): A5892_RS10875 (WP_064122822.1, 356 aa)
- TadD, Flp/Tad pilus assembly pilotin TadD, contains TPR repeats (COG5010): A5892_RS15760 (WP_082890507.1, 267 aa)
Not found in this genome: CpaA (COG4960), CpaB (COG3745), CpaE (COG4963), Flp (COG3847), RcpB (COG6008), TadB (COG4965), TadC (COG2064), TadE (COG4961), TadF (COG6007)

Pathway or system: Flp/Tad pili.
